Organism: Digitaria exilis
Source: MapMan bin assignment (PLAZA 5.0)

Genes assigned to this bin (2):
- Dexi9A01G0007820
- Dexi9B01G0007470

MapMan bin: Amino acid metabolism > biosynthesis > aspartate family > aspartate-derived amino acids > aspartate-semialdehyde dehydrogenase
Identifier: 4.1.2.2.2
Parent bin: Amino acid metabolism > biosynthesis > aspartate family > aspartate-derived amino acids
